mTOR signaling pathway - Anopheles moucheti
KEGG pathway amou04150
Organism: Anopheles moucheti (Eukaryotes > Animals > Insects > Diptera)
Projected from a reference pathway through KEGG orthologs, so not all of it need apply to this organism.
Only part of this genome's gene assignments is listed here.
Class: Environmental Information Processing > Signal transduction

The mammalian (mechanistic) target of rapamycin (mTOR) is a highly conserved serine/threonine protein kinase, which exists in two complexes termed mTOR complex 1 (mTORC1) and 2 (mTORC2). mTORC1 contains mTOR, Raptor, PRAS40, Deptor, mLST8, Tel2 and Tti1. mTORC1 is activated by the presence of growth factors, amino acids, energy status, stress and oxygen levels to regulate several biological processes, including lipid metabolism, autophagy, protein synthesis and ribosome biogenesis. On the other hand, mTORC2, which consists of mTOR, mSin1, Rictor, Protor, Deptor, mLST8, Tel2 and Tti1, responds to growth factors and controls cytoskeletal organization, metabolism and survival.

Interactions and regulation (reference wiring, genes placed by orthology)
Key: -> activation, -| inhibition, => induced expression, =| repressed expression, --- binding, -+- dissociation, ..> indirect effect, -/- lost interaction, ... state change.
mio group (mio, Nup44A, Wdr24, Wdr59, 128296870 [SEC13], 128310803 [SEC13]) -| Iml1/Nprl2/Nprl3
Iml1/Nprl2/Nprl3 -| RagA-B
RagA-B --- RagC-D
gb --- CD98hc
AMP -> 128299778 [PRKAA]
128299778 [PRKAA] -> the complex of gig + TBC1d7 (phosphorylation)
128299778 [PRKAA] -| Tor (phosphorylation)
Tor --- Lst8; raptor; Tti1
Tor -> CLIP-190; Lpin; S6k (phosphorylation)
Tor -| Atg1 (phosphorylation)
S6k -> eIF4B; RpS6 (phosphorylation)
the complex of Lkb1 + Stlk + Mo25 -> 128299778 [PRKAA] (phosphorylation)
Vha55 group (Vha55, Vha44, Vha26, Vha14-1, Vha13, VhaSFD, 128299623 [ATPeV1A], 128301416 [ATPeV1D], 128305959 [ATPeV1G]) -> Lamtor1 group (Lamtor1, Lamtor2, Lamtor3, Lamtor4, Lamtor5)
Lamtor1 group -> the complex of RagA-B + RagC-D
the complex of RagA-B + RagC-D -> Tor
128301308 [FNIP2] --- BHD
the complex of BHD + 128301308 [FNIP2] -> the complex of RagA-B + RagC-D
128304073 [SKP2] -| RagA-B (ubiquitination)
wg group (wg, Wnt5, Wnt6, Wnt4, Wnt10, 128304005 [WNT4]) -> the complex of fz group (fz, fz4, fz2, 128307029 [FZDN]) + arr
the complex of fz group + arr -> dsh
dsh -| sgg
sgg -> the complex of gig + TBC1d7 (phosphorylation)
fz group --- arr
IKKbeta -| the complex of gig + TBC1d7 (phosphorylation)
128309594 [INS]/128310331 [INS] -> 128297837 [INSR]
128297837 [INSR] -> drk
drk -> Sos
Sos -> Ras85D
Ras85D -> 128303154 [BRAF]
128303154 [BRAF] -> Dsor1 (phosphorylation)
Dsor1 -> rl (phosphorylation)
rl -> 128296695 [RPS6KA] (phosphorylation)
rl -| the complex of gig + TBC1d7 (phosphorylation)
128296695 [RPS6KA] -| the complex of gig + TBC1d7 (phosphorylation)
Pi3K92E/Pi3K21B -> Phosphatidylinositol-3,4,5-trisphosphate
Pi3K92E/Pi3K21B -> Tor (phosphorylation)
Phosphatidylinositol-3,4,5-trisphosphate -> Pdk1
Pdk1 -> Akt (phosphorylation)
Akt -| the complex of gig + TBC1d7 (phosphorylation)
Tor --- rictor
Tor -> Rho1; 128297517 [PRKCA] (phosphorylation)
rictor --- Sin1

Genes
128304005: wingless-type MMTV integration site family, member 4 [K00408]
Wnt5 (128300688): wingless-type MMTV integration site family, member 5 [K00444]
Wnt6 (128301901): wingless-type MMTV integration site family, member 6 [K00445]
Pi3K92E (128306871): phosphatidylinositol 4,5-bisphosphate 3-kinase catalytic subunit beta isoform [K00922; EC 2.7.1.153]
Wnt4 (128303239): wingless-type MMTV integration site family, member 9 [K01064]
Wnt10 (128305691): wingless-type MMTV integration site family, member 10 [K01357]
VhaSFD (128305690): V-type H+-transporting ATPase subunit H [K02144]
128299623: V-type proton ATPase catalytic subunit A [K02145; EC 7.1.2.2]
Vha55 (128299637): V-type proton ATPase subunit B [K02147]
Vha44 (128302191): V-type H+-transporting ATPase subunit C [K02148]
128301416: V-type H+-transporting ATPase subunit D [K02149]
Vha26 (128309144): V-type H+-transporting ATPase subunit E [K02150]
Vha14-1 (128309972): V-type H+-transporting ATPase subunit F [K02151]
128305959: V-type proton ATPase subunit G-like [K02152]
Vha13 (128306414): V-type proton ATPase subunit G [K02152]
dsh (128296709): segment polarity protein dishevelled [K02353]
fz4 (128301558): frizzled 4 [K02354]
fz2 (128297029): frizzled 5/8 [K02375]
fz (128309920): frizzled 1/7 [K02432]
Pi3K21B (128300726): phosphoinositide-3-kinase regulatory subunit alpha/beta/delta [K02649]
128297517: protein kinase C, brain isozyme-like [K02677; EC 2.7.11.13]
RpS6 (128304770): small subunit ribosomal protein S6e [K02991]
arr (128310414): low density lipoprotein receptor-related protein 5/6 [K03068]
sgg (128297457): protein kinase shaggy [K03083; EC 2.7.11.26]
Sos (128305222): son of sevenless [K03099]
wg (128305293): wingless-type MMTV integration site family, member 1 [K03209]
eIF4B (128306896): eukaryotic translation initiation factor 4B isoform X1 [K03258]
eIF4EHP (128302543): eukaryotic translation initiation factor 4E type 2 isoform X1 [K03259]
eIF4E1 (128305878): eukaryotic translation initiation factor 4E1 isoform X1 [K03259]
128304073: F-box and leucine-rich repeat protein 1 (S-phase kinase-associated protein 2) [K03875]
drk (128296949): growth factor receptor-bound protein 2 [K04364]
128303154: raf homolog serine/threonine-protein kinase Raf [K04365; EC 2.7.11.1]
Dsor1 (128305964): dual specificity mitogen-activated protein kinase kinase dSOR1 [K04368; EC 2.7.12.2]
Lamtor3 (128307051): ragulator complex protein LAMTOR3 [K04370]
rl (128301501): mitogen-activated protein kinase ERK-A [K04371; EC 2.7.11.24]
128296695: ribosomal protein S6 kinase 2 beta-like isoform X1 [K04373; EC 2.7.11.1]
Akt (128310836): RAC serine/threonine-protein kinase [K04456; EC 2.7.11.1]
Rho1 (128301438): ras-like GTP-binding protein Rho1 isoform X1 [K04513]
128309594: LIRP-like [K04526]
128310331: probable insulin-like peptide 2 [K04526]
128297837: insulin-like receptor [K04527; EC 2.7.10.1]
S6k (128300240): ribosomal protein S6 kinase beta-2 [K04688; EC 2.7.11.1]
128307029: frizzled [K04690]
Pdk1 (128308892): 3-phosphoinositide-dependent protein kinase 1 [K06276; EC 2.7.11.1]
CD98hc (128306872): uncharacterized protein LOC128306872 [K06519]
128299778: 5'-AMP-activated protein kinase catalytic subunit alpha-2-like [K07198; EC 2.7.11.31]
Tor (128303609): serine/threonine-protein kinase Tor [K07203; EC 2.7.11.1]
raptor (128303317): regulatory associated protein of mTOR [K07204]
gig (128310437): tuberous sclerosis 2 [K07207]
IKKbeta (128301461): inhibitor of nuclear factor kappa-B kinase subunit beta [K07209; EC 2.7.11.10]
Lkb1 (128309154): serine/threonine-protein kinase stk11 [K07298; EC 2.7.11.1]
Ras85D (128299410): GTPase KRas [K07827]
Lst8 (128306375): target of rapamycin complex subunit LST8 [K08266]
rictor (128306341): rapamycin-insensitive companion of mTOR [K08267]
Atg1 (128299904): serine/threonine-protein kinase ULK2 [K08269; EC 2.7.11.1]
Stlk (128305375): STE20-related kinase adapter protein alpha [K08271]
Mo25 (128307453): calcium binding protein 39 [K08272]
BHD (128303316): folliculin [K09594]
CLIP-190 (128301500): CAP-Gly domain-containing linker protein 1 [K10421]
gb (128297904): Y+L amino acid transporter 2 [K13780]
128296870: protein SEC13 homolog [K14004]
128310803: protein SEC13 homolog [K14004]
Nup44A (128303153): nucleoporin seh1 [K14299]
Lpin (128300203): phosphatidate phosphatase LPIN3 [K15728; EC 3.1.3.4]
RagA-B (128310124): Ras-related GTP-binding protein A/B [K16185]
RagC-D (128300341): Ras-related GTP-binding protein C/D [K16186]
Lamtor5 (128298345): ragulator complex protein LAMTOR5 [K16344]
TBC1d7 (128310249): TBC1 domain family member 7 [K20396]
Lamtor1 (128297887): ragulator complex protein LAMTOR1 [K20397]
Lamtor2 (128300495): ragulator complex protein LAMTOR2 [K20398]
Lamtor4 (128302244): ragulator complex protein LAMTOR4 [K20399]
128301308: folliculin-interacting protein 2 [K20401]
Tti1 (128296839): TELO2-interacting protein 1 [K20403]
Iml1 (128304768): SEA/GATOR complex protein SEA1/DEPDC5 [K20404]
Nprl2 (128307016): nitrogen permease regulator 2 [K20405]
Nprl3 (128302762): nitrogen permease regulator 3 [K20406]
mio (128302167): SEA/GATOR complex protein SEA4/MIOS [K20407]
Wdr24 (128296799): SEA/GATOR complex protein SEA2/WDR24 [K20408]
Wdr59 (128300844): SEA/GATOR complex protein SEA3/WDR59 [K20409]
Sin1 (128301277): target of rapamycin complex 2 subunit MAPKAP1/AVO1 [K20410]
